(R)-mevalonate biosynthesis in Aphanomyces stellatus

Class: Metabolic intermediate biosynthesis. Proteins placed by automatic annotation (unreviewed entries).

Sub-pathway: (R)-mevalonate from acetyl-CoA
Step 3 of 3: hydroxymethylglutaryl-CoA reductase (NADPH) (EC 1.1.1.34). Genes: Aste57867_21832 (ASTE57867_21832, A0A485LIK6)
  (R)-mevalonate + 2 NADP(+) + CoA = (3S)-3-hydroxy-3-methylglutaryl-CoA + 2 NADPH + 2 H(+) [RHEA:15989]
